MapMan bin: Protein biosynthesis > organelle machinery > plastidial ribosome > small ribosomal subunit proteome > component psRPS11
Species: Arabidopsis thaliana
Database: MapMan bin assignment (PLAZA 5.0)
Identifier: 17.7.2.2.11
Parent bin: Protein biosynthesis > organelle machinery > plastidial ribosome > small ribosomal subunit proteome

Genes assigned to this bin (1):
- rps11 (ribosomal protein S11)
